Organism: Beta vulgaris subsp. vulgaris
Source: MapMan bin assignment (MapMan store resource 534)

Genes assigned to this bin (2):
- bv1_015870_ztgq
- bv_008560_eksu

MapMan bin: Cell wall organisation > cellulose > cellulose synthase complex (CSC) > microtubule-dependent CSC insertion > microtubule-interacting protein (CC)
Identifier: 21.1.1.4.1
Parent bin: Cell wall organisation > cellulose > cellulose synthase complex (CSC) > microtubule-dependent CSC insertion
